Pyrimidine degradation in Shimwellia blattae DSM 4481 NBRC 105725

Genome GCF_000262305.1 (Gammaproteobacteria); 7 of 7 orthologous groups present.

- SsuD, Pyrimidine monooxygenase RutA (COG2141; EC 1.14.99.46): EBL_RS02075 (WP_002441954.1, 336 aa), EBL_RS09290 (WP_002440986.1, 453 aa), EBL_RS13515 (WP_002439067.1, 383 aa), EBL_RS14300 (WP_002443008.1, 387 aa)
  (1) uracil + FMNH2 + NADH + O2 = (Z)-3-ureidoacrylate + FMN + NAD(+) + H2O + H(+). (2) thymine + FMNH2 + NADH + O2 = (Z)-2-methylureidoacrylate + FMN + NAD(+) + H2O + H(+)
- PncA, Ureidoacrylate amidohydrolase (COG1335; EC 3.5.1.110): EBL_RS10400 (WP_002443513.1, 209 aa), EBL_RS11355 (WP_002440309.1, 215 aa)
  (1) (Z)-3-ureidoacrylate + H2O + H(+) = (Z)-3-aminoacrylate + NH4(+) + CO2. (2) (Z)-2-methylureidoacrylate + H2O + H(+) = (Z)-2-methylaminoacrylate + NH4(+) + CO2
- RidA, Enamine deaminase RidA (COG0251; EC 3.5.99.10): EBL_RS07670 (WP_126298253.1, 118 aa), EBL_RS08550 (WP_002443960.1, 114 aa), EBL_RS16990 (WP_002441742.1, 127 aa)
  (1) 2-iminobutanoate + H2O = 2-oxobutanoate + NH4(+). (2) 2-iminopropanoate + H2O = pyruvate + NH4(+)
- NfnB, Malonic semialdehyde reductase (COG0778; EC 1.1.1.298): EBL_RS11340 (WP_002440312.1, 183 aa), EBL_RS12380 (WP_002439469.1, 240 aa), EBL_RS13415 (WP_002439096.1, 246 aa)
  3-hydroxypropanoate + NADP(+) = 3-oxopropanoate + NADPH + H(+)
- YdfG, 3-hydroxy acid dehydrogenase (COG4221; 1.1.1.298;EC 1.1.1.381): EBL_RS05005 (WP_002441330.1, 244 aa), EBL_RS10410 (WP_002443509.1, 249 aa)
  3-hydroxypropanoate + NADP(+) = 3-oxopropanoate + NADPH + H(+); L-allo-threonine + NADP(+) = aminoacetone + CO2 + NADPH
- RutF, NADH-flavin reductase (COG1853; EC 1.5.1.42): EBL_RS12575 (WP_002439399.1, 210 aa), EBL_RS13520 (WP_002439065.1, 165 aa), EBL_RS16485 (WP_002444095.1, 170 aa)
  FMNH2 + NAD(+) = FMN + NADH + 2 H(+)
- UraA, Xanthine/uracil permease (COG2233): EBL_RS05085 (WP_002441299.1, 426 aa), EBL_RS19030 (WP_002442531.1, 466 aa)
